RNA polymerase in Thermosulfuriphilus ammonigenes ST65

Genome GCF_011207455.1 (Thermodesulfobacteriota); 9 of 16 orthologous groups present.

- RpoA, DNA-directed RNA polymerase, alpha subunit/40 kD subunit (COG0202): G4V39_RS03010 (WP_166031533.1, 348 aa)
- RpoB, DNA-directed RNA polymerase, beta subunit/140 kD subunit (COG0085): G4V39_RS03185 (WP_166031564.1, 1359 aa)
- RpoC, DNA-directed RNA polymerase, beta' subunit/160 kD subunit (COG0086): G4V39_RS03180 (WP_166031563.1, 1359 aa)
- RpoD, DNA-directed RNA polymerase, sigma subunit (sigma70/sigma32) (COG0568): G4V39_RS00915 (WP_166031141.1, 341 aa), G4V39_RS02770 (WP_166031490.1, 442 aa), G4V39_RS06805 (WP_258557693.1, 509 aa)
- RpoE, DNA-directed RNA polymerase specialized sigma subunit, sigma24 family (COG1595): G4V39_RS07025 (WP_166032248.1, 341 aa)
- RpoN, DNA-directed RNA polymerase specialized sigma subunit, sigma54 homolog (COG1508): G4V39_RS08265 (WP_166032481.1, 489 aa)
- RpoZ, DNA-directed RNA polymerase, subunit K/omega (COG1758): G4V39_RS07390 (WP_166032316.1, 84 aa)
- FliA, DNA-directed RNA polymerase specialized sigma subunit (COG1191): G4V39_RS10395 (WP_166032873.1, 260 aa)
- RPC10, DNA-directed RNA polymerase, subunit RPC12/RpoP, contains C4-type Zn-finger (COG1996): G4V39_RS02605 (WP_166031458.1, 208 aa)
Not found in this genome: RpoE (COG3343), RpoEps (COG5503), RpoF (COG1460), RPB5 (COG2012), RPB7 (COG1095), RPB9 (COG1594), RPB11 (COG1761)
